Pathway: Toluene degradation - Streptomyces anulatus
KEGG pathway sanl00623
Organism: Streptomyces anulatus (Prokaryotes > Bacteria > Actinomycetota > Streptomyces)
Projected from a reference pathway through KEGG orthologs, so not all of it need apply to this organism.
Only part of this genome's gene assignments is listed here.
Class: Metabolism > Xenobiotics biodegradation and metabolism

Reactions
- Benzyl alcohol => Benzaldehyde. Benzyl alcohol + NAD+ <=> Benzaldehyde + NADH + H+ (R01763, EC 1.1.1.90). Catalysed by aryl-alcohol dehydrogenase: KZO11_03125.
